Pathway: Aminoacyl-tRNA biosynthesis - Flavobacterium covae
KEGG pathway fcv00970
Organism: Flavobacterium covae (Prokaryotes > Bacteria > Bacteroidota > Flavobacterium)
Derived from the reference map by orthology, which does not show that the pathway is active here.
Class: Genetic Information Processing > Translation

[Reactions]
  L-Tyrosine => L-Tyrosyl-tRNA(Tyr). ATP + L-Tyrosine + tRNA(Tyr) <=> AMP + Diphosphate + L-Tyrosyl-tRNA(Tyr) (R02918, EC 6.1.1.1). Catalysed by tyrosyl-tRNA synthetase: AWN65_01345.
  L-Alanine => L-Alanyl-tRNA. ATP + L-Alanine + tRNA(Ala) <=> AMP + Diphosphate + L-Alanyl-tRNA (R03038, EC 6.1.1.7). Catalysed by alanyl-tRNA synthetase: AWN65_09785.
  L-Arginine => L-Arginyl-tRNA(Arg). ATP + L-Arginine + tRNA(Arg) <=> AMP + Diphosphate + L-Arginyl-tRNA(Arg) (R03646, EC 6.1.1.19). Catalysed by arginyl-tRNA synthetase: AWN65_08490.
  L-Asparagine => L-Asparaginyl-tRNA(Asn). ATP + L-Asparagine + tRNA(Asn) <=> AMP + Diphosphate + L-Asparaginyl-tRNA(Asn) (R03648, EC 6.1.1.22). Catalysed by asparaginyl-tRNA synthetase: AWN65_01690.
  L-Cysteine => L-Cysteinyl-tRNA(Cys). ATP + L-Cysteine + tRNA(Cys) <=> AMP + Diphosphate + L-Cysteinyl-tRNA(Cys) (R03650, EC 6.1.1.16). Catalysed by cysteinyl-tRNA synthetase: AWN65_06085; cysteinyl-tRNA synthetase, unknown class: AWN65_03935.
  L-Glutamine => Glutaminyl-tRNA. ATP + L-Glutamine + tRNA(Gln) <=> AMP + Diphosphate + Glutaminyl-tRNA (R03652, EC 6.1.1.18). Catalysed by glutaminyl-tRNA synthetase: AWN65_14210.
  Glycine => Glycyl-tRNA(Gly). ATP + Glycine + tRNA(Gly) <=> AMP + Diphosphate + Glycyl-tRNA(Gly) (R03654, EC 6.1.1.14). Catalysed by glycyl-tRNA synthetase: AWN65_13370.
  L-Histidine => L-Histidyl-tRNA(His). ATP + L-Histidine + tRNA(His) <=> AMP + Diphosphate + L-Histidyl-tRNA(His) (R03655, EC 6.1.1.21). Catalysed by histidyl-tRNA synthetase: AWN65_08965.
  L-Isoleucine => L-Isoleucyl-tRNA(Ile). ATP + L-Isoleucine + tRNA(Ile) <=> AMP + Diphosphate + L-Isoleucyl-tRNA(Ile) (R03656, EC 6.1.1.5). Catalysed by isoleucyl-tRNA synthetase: AWN65_01100.
  L-Leucine => L-Leucyl-tRNA. ATP + L-Leucine + tRNA(Leu) <=> AMP + Diphosphate + L-Leucyl-tRNA (R03657, EC 6.1.1.4). Catalysed by leucyl-tRNA synthetase: AWN65_14010.
  L-Lysine => L-Lysyl-tRNA. ATP + L-Lysine + tRNA(Lys) <=> AMP + Diphosphate + L-Lysyl-tRNA (R03658, EC 6.1.1.6). Catalysed by lysyl-tRNA synthetase, class II: AWN65_09305.
  L-Methionine => L-Methionyl-tRNA. ATP + L-Methionine + tRNA(Met) <=> AMP + Diphosphate + L-Methionyl-tRNA (R03659, EC 6.1.1.10). Catalysed by methionyl-tRNA synthetase: AWN65_00235.
  L-Methionyl-tRNA + 10-Formyltetrahydrofolate <=> Tetrahydrofolate + N-Formylmethionyl-tRNA (R03940, EC 2.1.2.9). Catalysed by methionyl-tRNA formyltransferase: AWN65_05760, AWN65_08910.
  L-Phenylalanine => L-Phenylalanyl-tRNA(Phe). ATP + L-Phenylalanine + tRNA(Phe) <=> AMP + Diphosphate + L-Phenylalanyl-tRNA(Phe) (R03660, EC 6.1.1.20). Catalysed by phenylalanyl-tRNA synthetase alpha chain: AWN65_00950; phenylalanyl-tRNA synthetase beta chain: AWN65_04300.
  L-Proline => L-Prolyl-tRNA(Pro). ATP + L-Proline + tRNA(Pro) <=> AMP + Diphosphate + L-Prolyl-tRNA(Pro) (R03661, EC 6.1.1.15). Catalysed by prolyl-tRNA synthetase: AWN65_02820.
  L-Serine => L-Seryl-tRNA(Ser). ATP + L-Serine + tRNA(Ser) <=> AMP + Diphosphate + L-Seryl-tRNA(Ser) (R03662, EC 6.1.1.11). Catalysed by seryl-tRNA synthetase: AWN65_13100.
  L-Threonine => L-Threonyl-tRNA(Thr). ATP + L-Threonine + tRNA(Thr) <=> AMP + Diphosphate + L-Threonyl-tRNA(Thr) (R03663, EC 6.1.1.3). Catalysed by threonyl-tRNA synthetase: AWN65_07010.
  L-Tryptophan => L-Tryptophanyl-tRNA(Trp). ATP + L-Tryptophan + tRNA(Trp) <=> AMP + Diphosphate + L-Tryptophanyl-tRNA(Trp) (R03664, EC 6.1.1.2). Catalysed by tryptophanyl-tRNA synthetase: AWN65_13055.
  L-Valine => L-Valyl-tRNA(Val). ATP + L-Valine + tRNA(Val) <=> AMP + Diphosphate + L-Valyl-tRNA(Val) (R03665, EC 6.1.1.9). Catalysed by valyl-tRNA synthetase: AWN65_04600.
  L-Aspartate => L-Aspartyl-tRNA(Asp). tRNA(Asp) + L-Aspartate + ATP <=> L-Aspartyl-tRNA(Asp) + Diphosphate + AMP (R05577, EC 6.1.1.12). Catalysed by aspartyl-tRNA synthetase: AWN65_12600.
  L-Glutamate => L-Glutamyl-tRNA(Glu). tRNA(Glu) + L-Glutamate + ATP <=> L-Glutamyl-tRNA(Glu) + Diphosphate + AMP (R05578, EC 6.1.1.17). Catalysed by glutamyl-tRNA synthetase: AWN65_14195.
  L-Serine => L-Seryl-tRNA(Sec). ATP + L-Serine + tRNA(Sec) <=> AMP + Diphosphate + L-Seryl-tRNA(Sec) (R08218, EC 6.1.1.11). Catalysed by seryl-tRNA synthetase: AWN65_13100.

[Other genes on the map]
  AWN65_02380: tRNA-Ala [K14218]
  AWN65_02405: tRNA-Ala [K14218]
  AWN65_06995: tRNA-Ala [K14218]
  AWN65_10010: tRNA-Ala [K14218]
  AWN65_12975: tRNA-Ala [K14218]
  AWN65_12980: tRNA-Ala [K14218]
  AWN65_03825: tRNA-Arg [K14219]
  AWN65_03840: tRNA-Arg [K14219]
  AWN65_06710: tRNA-Arg [K14219]
  AWN65_06715: tRNA-Arg [K14219]
  AWN65_06720: tRNA-Arg [K14219]
  AWN65_11400: tRNA-Arg [K14219]
  AWN65_00280: tRNA-Asn [K14220]
  AWN65_00285: tRNA-Asn [K14220]
  AWN65_00275: tRNA-Asp [K14221]
  AWN65_12605: tRNA-Asp [K14221]
  AWN65_14220: tRNA-Cys [K14222]
  AWN65_02050: tRNA-Gln [K14223]
  AWN65_02055: tRNA-Gln [K14223]
  AWN65_02805: tRNA-Glu [K14224]
  AWN65_02810: tRNA-Glu [K14224]
  AWN65_02815: tRNA-Glu [K14224]
  AWN65_00615: tRNA-Gly [K14225]
  AWN65_02135: tRNA-Gly [K14225]
  AWN65_12135: tRNA-Gly [K14225]
  AWN65_12150: tRNA-Gly [K14225]
  AWN65_05430: tRNA-His [K14226]
  AWN65_05435: tRNA-His [K14226]
  AWN65_02375: tRNA-Ile [K14227]
  AWN65_02400: tRNA-Ile [K14227]
  AWN65_07000: tRNA-Ile [K14227]
  AWN65_10015: tRNA-Ile [K14227]
  AWN65_10195: tRNA-Leu [K14228]
  AWN65_12130: tRNA-Leu [K14228]
  AWN65_12140: tRNA-Leu [K14228]
  AWN65_12145: tRNA-Leu [K14228]
  AWN65_12410: tRNA-Leu [K14228]
  AWN65_13740: tRNA-Leu [K14228]
  AWN65_10175: tRNA-Lys [K14229]
  AWN65_10180: tRNA-Lys [K14229]
  AWN65_10185: tRNA-Lys [K14229]
  AWN65_10190: tRNA-Lys [K14229]
  AWN65_10200: tRNA-Lys [K14229]
  AWN65_08885: tRNA-Met [K14230]
  AWN65_11230: tRNA-Met [K14230]
  AWN65_11235: tRNA-Met [K14230]
  AWN65_11240: tRNA-Met [K14230]
  AWN65_12715: tRNA-Met [K14230]
  AWN65_12040: tRNA-Phe [K14231]
  AWN65_12045: tRNA-Phe [K14231]
  AWN65_02630: tRNA-Pro [K14232]
  AWN65_02635: tRNA-Pro [K14232]
  AWN65_03830: tRNA-Pro [K14232]
  AWN65_03845: tRNA-Pro [K14232]
  AWN65_01440: tRNA-Ser [K14233]
  AWN65_03835: tRNA-Ser [K14233]
  AWN65_03850: tRNA-Ser [K14233]
  AWN65_04040: tRNA-Ser [K14233]
  AWN65_14225: tRNA-Ser [K14233]
  AWN65_08545: tRNA-Thr [K14234]
  AWN65_08550: tRNA-Thr [K14234]
  AWN65_08555: tRNA-Thr [K14234]
  AWN65_09215: tRNA-Thr [K14234]
  AWN65_09225: tRNA-Thr [K14234]
  AWN65_09205: tRNA-Trp [K14235]
  AWN65_05925: tRNA-Tyr [K14236]
  AWN65_06455: tRNA-Tyr [K14236]
  AWN65_09220: tRNA-Tyr [K14236]
  AWN65_06020: tRNA-Val [K14237]
  AWN65_06025: tRNA-Val [K14237]
  AWN65_06030: tRNA-Val [K14237]
  AWN65_06035: tRNA-Val [K14237]
  AWN65_06040: tRNA-Val [K14237]
  AWN65_06045: tRNA-Val [K14237]
